Lipid metabolism > fatty acid metabolism > acetyl-CoA generation > plastidial pyruvate dehydrogenase complex > E1 pyruvate dehydrogenase subcomplex
Arabidopsis thaliana, MapMan bin assignment (MapMan store resource 532)

Identifier: 5.1.2.2.1
Parent bin: Lipid metabolism > fatty acid metabolism > acetyl-CoA generation > plastidial pyruvate dehydrogenase complex
Child terms with annotated genes: Lipid metabolism > fatty acid metabolism > acetyl-CoA generation > plastidial pyruvate dehydrogenase complex > E1 pyruvate dehydrogenase subcomplex > subunit alpha (1); Lipid metabolism > fatty acid metabolism > acetyl-CoA generation > plastidial pyruvate dehydrogenase complex > E1 pyruvate dehydrogenase subcomplex > subunit beta (2)

Lipid metabolism > fatty acid metabolism > acetyl-CoA generation > plastidial pyruvate dehydrogenase complex > E1 pyruvate dehydrogenase subcomplex > subunit alpha (1):
PDH-E1 ALPHA

Lipid metabolism > fatty acid metabolism > acetyl-CoA generation > plastidial pyruvate dehydrogenase complex > E1 pyruvate dehydrogenase subcomplex > subunit beta (2):
AT2G34590, PDH-E1 BETA
